Organism: Gordonia otitidis NBRC 100426. Proteins placed by automatic annotation (unreviewed entries).

Sub-pathway: UDP-N-acetyl-alpha-D-glucosamine from N-acetyl-alpha-D-glucosamine 1-phosphate
Step 1 of 1: UDP-N-acetylglucosamine diphosphorylase (EC 2.7.7.23); glucosamine-1-phosphate N-acetyltransferase (EC 2.3.1.157). Genes: glmU (GOOTI_252_00030, H5TU42)
  N-acetyl-alpha-D-glucosamine 1-phosphate + UTP + H(+) = UDP-N-acetyl-alpha-D-glucosamine + diphosphate [RHEA:13509]
  alpha-D-glucosamine 1-phosphate + acetyl-CoA = N-acetyl-alpha-D-glucosamine 1-phosphate + CoA + H(+) [RHEA:13725]

Pathway: UDP-N-acetyl-alpha-D-glucosamine biosynthesis (nucleotide-sugar biosynthesis) in Gordonia otitidis NBRC 100426.
